One subsystem of EMBL GEMs Petrotoga mobilis SJ95, a genome-scale metabolic model of Petrotoga mobilis SJ95: 5 reactions and 5 genes.
The model file names no subsystems; reactions are grouped by the subsystem or pathway that their identifiers have in BiGG, VMH, KEGG or MetaCyc, so a group may be only a fragment of its pathway.

1. Acetate kinase, EC 2.7.2.15
   Acetate + ATP ⇌ Acetyl phosphate + ADP  (cytosol)
   Genes: WP_012208559.1

2. Phosphotransacetylase, EC 2.3.1.8
   Acetyl-CoA + Phosphate ⇌ Acetyl phosphate + Coenzyme A  (cytosol)
   Genes: WP_012209273.1

3. Aldose reductase (acetol)
   Acetol + H+ + Nicotinamide adenine dinucleotide phosphate - reduced → (S)-Propane-1,2-diol + Nicotinamide adenine dinucleotide phosphate  (cytosol)

4. Lactate racemase, EC 5.1.2.1
   L-Lactate ⇌ D-Lactate  (cytosol)
   Genes: WP_081429133.1

5. Oxaloacetate decarboxylase, EC 4.1.1.3
   H+ + Oxaloacetate → CO2 + Pyruvate  (cytosol)
   Genes: WP_012209241.1 and WP_012209457.1

Subsystem: Pyruvate metabolism